# Phytohormone action > jasmonic acid > perception and signal transduction > receptor complex > component COI

Organism: Allium sativum
Source: MapMan bin assignment (PLAZA 5.0)

Genes assigned to this bin (1):
- Asa2G03533

Identifier: 11.7.2.1.1
Parent bin: Phytohormone action > jasmonic acid > perception and signal transduction > receptor complex
